One subsystem of AGORA2 Escherichia sp 3 2 53FAA, a genome-scale metabolic model of Escherichia sp 3 2 53FAA, version 2.01: 18 reactions and 20 genes.

1. L-aspartate oxidase, EC 1.4.3.16
   L-aspartate + H2O + O2 → Hydrogen peroxide + Ammonium + Oxaloacetate  (cytosol)
   Genes: 469598.5.peg.3187

2. L-aspartate oxidase, EC 1.4.3.16
   L-aspartate + O2 → Hydrogen peroxide + H+ + Iminoaspartate  (cytosol)
   Genes: 469598.5.3187.peg

3. quinolinate synthase, EC 4.1.99.-
   Dihydroxyacetone phosphate + Iminoaspartate → 2 H2O + phosphate + quinolinate(2-)  (cytosol)
   Genes: 469598.5.272.peg

4. Nicotinate-Nucleotide Diphosphorylase (Carboxylating), EC 2.4.2.19
   2 H+ + 5-Phospho-alpha-D-ribose 1-diphosphate + quinolinate(2-) → CO2 + Nicotinate D-ribonucleotide + Diphosphate  (cytosol)
   Genes: 469598.5.3894.peg

5. Nicotinate-Nucleotide Adenylyltransferase, EC 2.7.7.1, 2.7.7.18
   ATP + H+ + Nicotinate D-ribonucleotide → Deamino-NAD+ + Diphosphate  (cytosol)
   Genes: 469598.5.364.peg

6. NAD synthase (nh3), EC 6.3.1.5, 6.3.5.1
   ATP + Deamino-NAD+ + Ammonium → AMP + H+ + NAD+ + Diphosphate  (cytosol)
   Genes: 469598.5.2002.peg

7. Nicotinate-nucleotide dimethylbenzimidazole phosphoribosyltransferase, EC 2.4.2.21
   5,6-Dimethylbenzimidazole + Nicotinate D-ribonucleotide → N1-(5-Phospho-alpha-D-ribosyl)-5,6-dimethylbenzimidazole + H+ + Nicotinate  (cytosol)
   Genes: 469598.5.peg.3247

8. NAPRTase, EC 2.4.2.11
   H+ + Nicotinate + 5-Phospho-alpha-D-ribose 1-diphosphate → Nicotinate D-ribonucleotide + Diphosphate  (cytosol)
   Genes: 469598.5.peg.60

9. Nicotinate D-Ribonucleotide Phosphohydrolase, EC 3.1.3.-, 3.1.3.5
   H2O + Nicotinate D-ribonucleotide → Nicotinate D-ribonucleoside + phosphate  (cytosol)
   Genes: (469598.5.peg.4686 and 469598.5.peg.4687 and 469598.5.peg.4689) or 469598.5.peg.495

10. nucleotide phosphatase, EC 2.4.2.1
   H+ + Nicotinate + alpha-D-Ribose 1-phosphate ⇌ Nicotinate D-ribonucleoside + phosphate  (cytosol)
   Genes: 469598.5.peg.3762

11. L-aspartate oxidase, EC 1.4.3.16
   L-aspartate + FMN → Reduced FMN + H+ + Iminoaspartate  (cytosol)
   Genes: 469598.5.peg.3187

12. NAD Kinase, EC 2.7.1.23
   ATP + NAD+ → ADP + H+ + NADP+  (cytosol)
   Genes: 469598.5.peg.1431

13. NAD kinase (dTTP), EC 2.7.1.23
   dTTP + NAD+ → dTDP + H+ + NADP+  (cytosol)
   Genes: 469598.5.peg.1431

14. nicotinamide-nucleotide adenylyltransferase, EC 2.7.7.1, 2.7.7.18
   ATP + H+ + NMN → NAD+ + Diphosphate  (cytosol)
   Genes: 469598.5.peg.3342 or 469598.5.peg.3768

15. NMN phosphatase, EC 3.1.3.2
   ADP + H+ + NMN → ATP + N-Ribosylnicotinamide  (cytosol)
   Genes: 469598.5.peg.3342 or 469598.5.peg.3768

16. Purine-Nucleoside Phosphorylase, EC 2.4.2.-, 2.4.2.1
   phosphate + N-Ribosylnicotinamide ⇌ H+ + Nicotinamide + alpha-D-Ribose 1-phosphate  (cytosol)
   Genes: 469598.5.peg.3762

17. nicotinamidase, EC 3.5.1.19
   H2O + Nicotinamide → Nicotinate + Ammonium  (cytosol)
   Genes: 469598.5.peg.2031

18. NAD(P) transhydrogenase (B-specific), EC 1.6.1.1
   NAD+ + NADPH ⇌ NADH + NADP+  (cytosol)
   Genes: (469598.5.peg.1861 and 469598.5.peg.1862) or 469598.5.peg.4713

Genes: 469598.5.peg.3187, 469598.5.3187.peg, 469598.5.peg.1431, 469598.5.2002.peg, 469598.5.peg.60, 469598.5.peg.3342, 469598.5.peg.3768, 469598.5.peg.2031, 469598.5.364.peg, 469598.5.peg.3247, 469598.5.3894.peg, 469598.5.peg.3762, 469598.5.peg.4686, 469598.5.peg.4687, 469598.5.peg.4689, 469598.5.peg.495, 469598.5.272.peg, 469598.5.peg.1861, 469598.5.peg.1862, 469598.5.peg.4713

Subsystem: NAD metabolism